MapMan bin: Protein homeostasis > ubiquitin-proteasome system > ubiquitin-fold protein deconjugation > ubiquitin deconjugation > OTU deubiquitinase activities > deubiquitinase (OTU3-4)
Species: Sequoiadendron giganteum
Database: MapMan bin assignment (PLAZA 5.0)
Identifier: 19.2.3.1.2.3
Parent bin: Protein homeostasis > ubiquitin-proteasome system > ubiquitin-fold protein deconjugation > ubiquitin deconjugation > OTU deubiquitinase activities

Genes assigned to this bin (3):
- SEGI_28639
- SEGI_14312
- SEGI_27944
